Organism: Agrobacterium fabrum str. C58. Proteins placed by automatic annotation (unreviewed entries).

Sub-pathway: CTP from UDP
Step 2 of 2: CTP synthase (glutamine hydrolyzing) (EC 6.3.4.2). Genes: pyrG (Atu5476, A9CL53)
  UTP + L-glutamine + ATP + H2O = CTP + L-glutamate + ADP + phosphate + 2 H(+) [RHEA:26426]

Pathway: CTP biosynthesis via de novo pathway (pyrimidine metabolism) in Agrobacterium fabrum str. C58.
